superpathway of pyrimidine ribonucleosides salvage

Organism: Humulus lupulus
Source: HopCyc enzyme list, placed on PMN pathways by enzyme name (computationally predicted pathway/genome database)

Reaction steps:
[pyrimidine ribonucleosides salvage II]
1. H+ + H2O + cytidine => uridine + ammonium (EC 3.5.4.5; CYTIDEAM2-RXN)
   enzyme: cytidine deaminase, encoded by 005944F.G10, 002772F.G20
2. uridine + H2O => D-ribofuranose + uracil (EC 3.2.2.3; URIDINE-NUCLEOSIDASE-RXN)
   enzyme: uridine nucleosidase, encoded by 001049F.G24, 004213F.G11
[pyrimidine nucleobases salvage I]
3. 5-phospho-α-D-ribose 1-diphosphate + uracil => diphosphate + UMP (EC 2.4.2.9; URACIL-PRIBOSYLTRANS-RXN)
   enzyme: uracil phosphoribosyltransferase, encoded by 002642F.G9, 000902F.G19, 000817F.G3, 000061F.G68, 000710F.G19, 000897F.G17, 000822F.G4, 001565F.G4, 000710F.G20, 002214F.G5, 001473F.G5, 008688F.G3, 000739F.G33, 003789F.G6, 003095F.G9, 000623F.G26, 005758F.G11, 005297F.G9, 002131F.G10, 004694F.G8, 000618F.G6, 002898F.G7, 000673F.G30, 000160F.G33, 002312F.G2, 001306F.G2, 000702F.G18, 002918F.G4, 001325F.G19, 001394F.G25, 000134F.G7, 003745F.G11, 001664F.G22, 003231F.G13, 009849F.G1, 001191F.G4, 001655F.G7, 001186F.G22, 001081F.G4, 000432F.G23, 001583F.G5, 000232F.G46, 001004F.G13
[pyrimidine ribonucleosides salvage I]
4. uridine + ATP => H+ + UMP + ADP (EC 2.7.1.48; URIDINEKIN-RXN)
   enzyme: uridine kinase, encoded by 000902F.G19, 000817F.G3, 000061F.G68, 000710F.G19, 000897F.G17, 000011F.G158, 000822F.G4, 005411F.G5, 001565F.G4, 000710F.G20, 002214F.G5, 006206F.G5, 001473F.G5, 008688F.G3, 000739F.G33, 003789F.G6, 001582F.G11, 003095F.G9, 000623F.G26, 000011F.G157, 005758F.G11, 001743F.G10, 002131F.G10, 004694F.G8, 000618F.G6, 002898F.G7, 000673F.G30, 007824F.G4, 000160F.G33, 001461F.G18, 000923F.G7, 001306F.G2, 007134F.G8, 000702F.G18, 003428F.G7, 002918F.G4, 001394F.G25, 000765F.G21, 000134F.G7, 003745F.G11, 001465F.G27, 005907F.G7, 001664F.G22, 009849F.G1, 001655F.G7, 001186F.G22, 001081F.G4, 000432F.G23, 001348F.G2, 001583F.G5, 000232F.G46, 001004F.G13
   follows step 1
5. cytidine + ATP => CMP + ADP + H+ (EC 2.7.1.48, 2.7.1.213; CYTIKIN-RXN)
   no enzyme is linked to this step in the database
[UTP and CTP de novo biosynthesis]
6. ATP + UMP => ADP + UDP (EC 2.7.4.22, 2.7.4.14; RXN-12002)
   enzyme: UMP kinase, encoded by 000942F.G21, 006191F.G2, 007266F.G7, 002508F.G21, 002508F.G13, 001201F.G17, 000496F.G41, 004327F.G2
7. ATP + UDP => ADP + UTP (EC 2.7.4.6; UDPKIN-RXN)
   no enzyme is linked to this step in the database
8. ATP + UTP + L-glutamine + H2O => 2 H+ + ADP + phosphate + CTP + L-glutamate (EC 6.3.4.2; CTPSYN-RXN)
   enzyme: CTP synthetase, encoded by 000023F.G63, 000200F.G52, 001196F.G37, 000334F.G17
[CMP phosphorylation]
9. ATP + CMP <=> ADP + CDP (EC 2.7.4.14, 2.7.4.25; RXN-11832)
   enzyme: CMP kinase, encoded by 006191F.G2, 002508F.G21, 002508F.G13, 001201F.G17, 004327F.G2
10. ATP + CDP => ADP + CTP (EC 2.7.4.6; CDPKIN-RXN)
   no enzyme is linked to this step in the database

Genes (74): 005944F.G10, 002772F.G20, 001049F.G24, 004213F.G11, 002642F.G9, 000902F.G19, 000817F.G3, 000061F.G68, 000710F.G19, 000897F.G17, 000822F.G4, 001565F.G4, 000710F.G20, 002214F.G5, 001473F.G5, 008688F.G3, 000739F.G33, 003789F.G6, 003095F.G9, 000623F.G26, 005758F.G11, 005297F.G9, 002131F.G10, 004694F.G8, 000618F.G6, 002898F.G7, 000673F.G30, 000160F.G33, 002312F.G2, 001306F.G2, 000702F.G18, 002918F.G4, 001325F.G19, 001394F.G25, 000134F.G7, 003745F.G11, 001664F.G22, 003231F.G13, 009849F.G1, 001191F.G4, 001655F.G7, 001186F.G22, 001081F.G4, 000432F.G23, 001583F.G5, 000232F.G46, 001004F.G13, 000011F.G158, 005411F.G5, 006206F.G5, 001582F.G11, 000011F.G157, 001743F.G10, 007824F.G4, 001461F.G18, 000923F.G7, 007134F.G8, 003428F.G7, 000765F.G21, 001465F.G27, 005907F.G7, 001348F.G2, 000942F.G21, 006191F.G2, 007266F.G7, 002508F.G21, 002508F.G13, 001201F.G17, 000496F.G41, 004327F.G2, 000023F.G63, 000200F.G52, 001196F.G37, 000334F.G17

Identifier: PWY-7196
Pathway class: Pyrimidine Nucleotide Salvage
Sub-pathways: CMP phosphorylation; UTP and CTP de novo biosynthesis; pyrimidine nucleobases salvage I; pyrimidine ribonucleosides salvage I; pyrimidine ribonucleosides salvage II
Linked pathways: cytidine -> transport
Evidence in the reference record: computational

Summary (from the reference record of this pathway):
General Background The essential ribonucleoside triphosphates (UTP and CTP) can be synthesized either de novo (see superpathway of pyrimidine ribonucleotides de novo biosynthesis) or by utilizing free pyrimidine bases (uracil and cytosine) or their nucleosides (uridine and cytidine) by importing them from the environment. Both free bases and nucleosides can be imported into the cell by specialized transporters [PMID 8982282, 22616996, 22857534]. On the other hand, nucleotides (which are phosphorylated) can not be imported due to their negative charge, and thus can not be salvaged from the environment. Salvage is very important for many types of organisms and cells. Studies with the plant Arabidopsis thaliana showed that uracil salvage is necessary for early development [PMID 19563437] and that uridine salvage plays a crucial role in photoassimilate allocation and partioning [PMID 21828290]. The inability to salvage uracil caused a light-dependent dramatic pale-green to albino phenotype, dwarfism and the inability to produce viable progeny in loss-of-function mutants [PMID 19563437]. In mammals it is generally accepted that only the liver and kidney maintain de novo pyrimidine and purine synthesis, and supply other tissues and organs, including the brain, with pyrimidine nucleosides (mainly uridine) and purine nucleosides and bases for nucleotide synthesis [PMID 11782482, 15772079, 16769123]. Any of the pyrimidine bases and pyrimidine nucleosides can in theory serve as a total source of pyrimidine for ribonucleoside triphosphates biosynthesis (and subsequently for deoxyribonucleoside triphosphates synthesis). It is well documented that yeast prefer to salvage nucleobases, while animals prefer the salvage of nucleosides. About This Pathway This superpathway combines multiple routes in which some organisms (including bacteria, yeast and plants) can salvage the pyrimidine ribonucleosides cytidine and uridine and convert them to the ribonucleotide UMP, which can serve as a precursor for the synthesis of all other pyrimidine nucleotides. Since most of the salvage enzymes have higher activity with uridine, most of the available cytidine is coverted to uridine by cytidine deaminase, EC 3.5.4.5, cytidine deaminase. Uridine is then converted to UMP in one of two routes. In the first route, this transformation is achieved in a single step by the enzyme uridine kinase (EC 2.7.1.48). In most organisms this enzyme is also active with cytidine, and thus can form CMP as well (although this has not been shown yet for the plant enzymes). In the second route, uridine is first hydrolyzed to the nucleobase uracil by uridine nucleosidase (EC 3.2.2.3), and the nucleobase is phosphoribosylated to UMP by the enzyme uracil phosphoribosyltransferase (EC 2.4.2.9). Mammals have not been included in this superpathway, since they do not have the enzyme uridine nucleosidase and thus can not convert uridine to uracil. They do utilize a nucleoside kinase-based pathway (see pyrimidine nucleobases salvage I).
